Organism: Antrodiella citrinella. Proteins placed by automatic annotation (unreviewed entries).

Member: sphingolipid 4-desaturase (EC 1.14.19.17). Genes: EUX98_g4483 (A0A4S4N1U6)
  an N-acylsphinganine + 2 Fe(II)-[cytochrome b5] + O2 + 2 H(+) = an N-acylsphing-4-enine + 2 Fe(III)-[cytochrome b5] + 2 H2O [RHEA:46544]
Other members. Genes: EUX98_g735 (A0A4S4N339), EUX98_g158 (A0A4S4N506)

Pathway: sphingolipid metabolism (lipid metabolism) in Antrodiella citrinella.
